L-arginine biosynthesis in Tepidiphilus thermophilus

Class: Amino-acid biosynthesis. Proteins placed by automatic annotation (unreviewed entries).

Sub-pathway: N(2)-acetyl-L-ornithine from L-glutamate
Step 1 of 4: amino-acid N-acetyltransferase (EC 2.3.1.1). Genes: argA (Ga0061068_10820, A0A0K6IWM9)
  L-glutamate + acetyl-CoA = N-acetyl-L-glutamate + CoA + H(+) [RHEA:24292]
Step 1 of 4: amino-acid N-acetyltransferase (EC 2.3.1.1); glutamate N-acetyltransferase (EC 2.3.1.35). Genes: argJ (Ga0061068_101270, A0A0K6IQ37)
  L-glutamate + acetyl-CoA = N-acetyl-L-glutamate + CoA + H(+) [RHEA:24292]
  N(2)-acetyl-L-ornithine + L-glutamate = N-acetyl-L-glutamate + L-ornithine [RHEA:15349]
Step 2 of 4: acetylglutamate kinase (EC 2.7.2.8). Genes: argB (Ga0061068_10849, A0A0K6IW07)
  N-acetyl-L-glutamate + ATP = N-acetyl-L-glutamyl 5-phosphate + ADP [RHEA:14629]
Step 3 of 4: N-acetyl-gamma-glutamyl-phosphate reductase (EC 1.2.1.38). Genes: argC (Ga0061068_10566, A0A0K6IVQ6)
  N-acetyl-L-glutamate 5-semialdehyde + phosphate + NADP(+) = N-acetyl-L-glutamyl 5-phosphate + NADPH + H(+) [RHEA:21588]
Step 4 of 4: acetylornithine transaminase (EC 2.6.1.11). Genes: argD (Ga0061068_101337, A0A0K6IQJ7)
  N(2)-acetyl-L-ornithine + 2-oxoglutarate = N-acetyl-L-glutamate 5-semialdehyde + L-glutamate [RHEA:18049]

Sub-pathway: carbamoyl phosphate from bicarbonate
Step 1 of 1: carbamoyl-phosphate synthase (glutamine-hydrolyzing) (EC 6.3.5.5). Genes: carA (Ga0061068_1146, A0A0K6IX20)
  hydrogencarbonate + L-glutamine + 2 ATP + H2O = carbamoyl phosphate + L-glutamate + 2 ADP + phosphate + 2 H(+) [RHEA:18633]
  L-glutamine + H2O = L-glutamate + NH4(+) [RHEA:15889]
Step 1 of 1: carbamoyl-phosphate synthase (glutamine-hydrolyzing) (EC 6.3.5.5); carbamoyl-phosphate synthase (ammonia) (EC 6.3.4.16). Genes: carB (Ga0061068_1147, A0A0K6IXR9)
  hydrogencarbonate + L-glutamine + 2 ATP + H2O = carbamoyl phosphate + L-glutamate + 2 ADP + phosphate + 2 H(+) [RHEA:18633]
  hydrogencarbonate + NH4(+) + 2 ATP = carbamoyl phosphate + 2 ADP + phosphate + 2 H(+) [RHEA:18029]

Sub-pathway: L-arginine from L-ornithine and carbamoyl phosphate
Step 2 of 3: argininosuccinate synthase (EC 6.3.4.5). Genes: argG (Ga0061068_101339, A0A0K6IQK1)
  L-citrulline + L-aspartate + ATP = 2-(N(omega)-L-arginino)succinate + AMP + diphosphate + H(+) [RHEA:10932]
Step 3 of 3: argininosuccinate lyase (EC 4.3.2.1). Genes: argH (Ga0061068_11169, A0A0K6IXC9)
  2-(N(omega)-L-arginino)succinate = fumarate + L-arginine [RHEA:24020]
